Methylglyoxal degradation in Photobacterium chitinilyticum

Class: Secondary metabolite metabolism. Proteins placed by automatic annotation (unreviewed entries).

Sub-pathway: (R)-lactate from methylglyoxal
Step 1 of 2: lactoylglutathione lyase (EC 4.4.1.5). Genes: gloA (EDI28_01350, A0A444JUD7)
  (R)-S-lactoylglutathione = methylglyoxal + glutathione [RHEA:19069]
Step 2 of 2: hydroxyacylglutathione hydrolase (EC 3.1.2.6). Genes: gloB (EDI28_23745, A0A444JIZ8)
  an S-(2-hydroxyacyl)glutathione + H2O = a 2-hydroxy carboxylate + glutathione + H(+) [RHEA:21864]
